CoA synthesis in Lactobacillus ruminis ERR2221355
Subsystem of AGORA2 Lactobacillus ruminis ERR2221355, a genome-scale metabolic model of Lactobacillus ruminis ERR2221355, version 2.01. It holds 7 reactions and 5 genes.
Reactions are grouped by the subsystem they have in other AGORA2 strains.

1. acyl-carrier protein synthase, EC 2.7.8.7
   apoprotein + CoA -> acyl carrier protein + H+ + adenosine 3,5-bismonophosphate(4-)  (cytoplasm)
   Genes: ERR2221355.contigs.RAST.CDS.1540

2. Pantothenate Kinase, EC 2.7.1.33
   ATP + (R)-Pantothenate -> D-4-Phosphopantothenate + ADP + H+  (cytoplasm)
   Genes: ERR2221355.contigs.RAST.CDS.945

3. Phosphopantothenate-Cysteine Ligase, EC 6.3.2.-, 6.3.2.5
   D-4-Phosphopantothenate + ATP + L-cysteine -> N-((R)-4-Phosphopantothenoyl)-L-cysteine + AMP + H+ + Diphosphate  (cytoplasm)
   Genes: ERR2221355.contigs.RAST.CDS.1942

4. Phosphopantothenoylcysteine Decarboxylase, EC 4.1.1.36
   N-((R)-4-Phosphopantothenoyl)-L-cysteine + H+ -> CO2 + Pantetheine 4-phosphate  (cytoplasm)
   Genes: ERR2221355.contigs.RAST.CDS.1942 and ERR2221355.contigs.RAST.CDS.1942

5. Phosphopantetheine Adenylyltransferase (Ec 2.7.7.3)
   ATP + H+ + Pantetheine 4-phosphate -> Dephospho-CoA + Diphosphate  (cytoplasm)
   Genes: ERR2221355.contigs.RAST.CDS.1979

6. Dephospho Coenzyme A Kinase, EC 2.7.1.24
   ATP + Dephospho-CoA -> ADP + CoA + H+  (cytoplasm)
   Genes: ERR2221355.contigs.RAST.CDS.478

7. (R)-4-Phosphopantothenate:L-Cysteine Ligase Ec:6.3.2.5
   D-4-Phosphopantothenate + CTP + L-cysteine -> N-((R)-4-Phosphopantothenoyl)-L-cysteine + CMP + H+ + Diphosphate  (cytoplasm)
   Genes: ERR2221355.contigs.RAST.CDS.1942

Genes: ERR2221355.contigs.RAST.CDS.1540, ERR2221355.contigs.RAST.CDS.478, ERR2221355.contigs.RAST.CDS.945, ERR2221355.contigs.RAST.CDS.1942, ERR2221355.contigs.RAST.CDS.1979